# Selenocompound metabolism - Epilithonimonas vandammei
KEGG pathway eva00450
Organism: Epilithonimonas vandammei (Prokaryotes > Bacteria > Bacteroidota > Epilithonimonas)
Derived from the reference map by orthology, which does not show that the pathway is active here.
Only part of this genome's gene assignments is listed here.
Class: Metabolism > Metabolism of other amino acids

Reactions:
* L-Selenocysteine => L-Alanine + Hydrogen selenide. L-Selenocysteine + Reduced acceptor <=> Hydrogen selenide + L-Alanine + Acceptor (R03599, EC 4.4.1.16). Catalysed by cysteine desulfurase / selenocysteine lyase: EIB75_01365.
* Selenate => Adenylyl selenate. ATP + Selenate <=> Diphosphate + Adenylyl selenate (R04929, EC 2.7.7.4). Catalysed by sulfate adenylyltransferase subunit 2: cysD (EIB75_14590).
